Oxidative phosphorylation in Hydrogenophaga aromaticivorans

Class: Energy metabolism. Proteins placed by automatic annotation (unreviewed entries).

Member: cytochrome-c oxidase (EC 7.1.1.9). Genes: ctaD (F3K02_04225, A0A7Y8GUR3), ccoN (F3K02_08580, A0A7Y8GUX3)
  4 Fe(II)-[cytochrome c] + O2 + 8 H(+)(in) = 4 Fe(III)-[cytochrome c] + 2 H2O + 4 H(+)(out) [RHEA:11436]
Other members. Genes: ccoP (F3K02_08565, A0A7Y8GWI9)
